(R)-pantothenate biosynthesis in Agaricicola taiwanensis

Class: Cofactor biosynthesis. Proteins placed by automatic annotation (unreviewed entries).

Sub-pathway: (R)-pantoate from 3-methyl-2-oxobutanoate
Step 1 of 2: 3-methyl-2-oxobutanoate hydroxymethyltransferase (EC 2.1.2.11). Genes: panB3 (GCM10007276_25280, A0A8J2YJL3)
  (6R)-5,10-methylene-5,6,7,8-tetrahydrofolate + 3-methyl-2-oxobutanoate + H2O = 2-dehydropantoate + (6S)-5,6,7,8-tetrahydrofolate [RHEA:11824]
Step 2 of 2: 2-dehydropantoate 2-reductase (EC 1.1.1.169). Genes: GCM10007276_15870 (A0A8J2VSN7), GCM10007276_18140 (A0A8J2VZD5)
  (R)-pantoate + NADP(+) = 2-dehydropantoate + NADPH + H(+) [RHEA:16233]

Sub-pathway: beta-alanine from L-aspartate
Step 1 of 1: aspartate 1-decarboxylase (EC 4.1.1.11). Genes: panD (GCM10007276_17970, A0A8J2VUM2)
  L-aspartate + H(+) = beta-alanine + CO2 [RHEA:19497]

Sub-pathway: (R)-pantothenate from (R)-pantoate and beta-alanine
Step 1 of 1: pantoate--beta-alanine ligase (AMP-forming) (EC 6.3.2.1). Genes: panC2 (GCM10007276_25670, A0A8J3DWX0)
  (R)-pantoate + beta-alanine + ATP = (R)-pantothenate + AMP + diphosphate + H(+) [RHEA:10912]
